Betaine biosynthesis via choline pathway in Thalictrum thalictroides

Class: Amine and polyamine biosynthesis. Proteins placed by automatic annotation (unreviewed entries).

Sub-pathway: betaine aldehyde from choline (monooxygenase route)
Step 1 of 1: choline monooxygenase (EC 1.14.15.7). Genes: FRX31_003553 (A0A7J6XD31)
  choline + 2 reduced [2Fe-2S]-[ferredoxin] + O2 + 2 H(+) = betaine aldehyde hydrate + 2 oxidized [2Fe-2S]-[ferredoxin] + H2O [RHEA:17769]
